One subsystem of EMBL GEMs Salinivibrio costicola subsp costicola ATCC 33508 LMG 11651, a genome-scale metabolic model of Salinivibrio costicola subsp costicola ATCC 33508 LMG 11651: 21 reactions and 11 genes.
The model file names no subsystems; reactions are grouped by the subsystem or pathway that their identifiers have in BiGG, VMH, KEGG or MetaCyc, so a group may be only a fragment of its pathway.

1. Acetylornithine deacetylase, EC 3.5.1.16
   N2-Acetyl-L-ornithine + H2O -> Acetate + Ornithine  (cytosol)
   Genes: WP_021022979.1

2. Ornithine carbamoyltransferase, EC 2.1.3.3
   Carbamoyl phosphate + Ornithine <-> L-Citrulline + H+ + Phosphate  (cytosol)
   Genes: WP_021022649.1

3. Argininosuccinate synthase, EC 6.3.4.5
   L-Aspartate + ATP + L-Citrulline -> AMP + N(omega)-(L-Arginino)succinate + H+ + Diphosphate  (cytosol)
   Genes: WP_025744247.1

4. Argininosuccinate lyase, EC 4.3.2.1
   N(omega)-(L-Arginino)succinate <-> L-Arginine + Fumarate  (cytosol)

5. Arginine succinyltransferase, EC 2.3.1.109
   L-Arginine + Succinyl-CoA -> CoA + H+ + N2-Succinyl-L-arginine  (cytosol)

6. Succinylarginine dihydrolase, EC 3.5.3.23
   2 H+ + 2 H2O + N2-Succinyl-L-arginine -> CO2 + 2 Ammonium + N2-Succinyl-L-ornithine  (cytosol)
   Genes: WP_025744263.1

7. Succinylornithine transaminase, EC 2.6.1.81
   2-Oxoglutarate + N2-Succinyl-L-ornithine -> L-Glutamate + N2-Succinyl-L-glutamate 5-semialdehyde  (cytosol)
   Genes: WP_025744263.1

8. N-acetylglutamate synthase, EC 2.3.1.1
   Acetyl-CoA + L-Glutamate -> N-Acetyl-L-glutamate + CoA + H+  (cytosol)
   Genes: WP_021022040.1

9. Acetylglutamate kinase, EC 2.7.2.8
   N-Acetyl-L-glutamate + ATP -> N-Acetyl-L-glutamyl 5-phosphate + ADP  (cytosol)
   Genes: WP_025744246.1

10. N-acetyl-g-glutamyl-phosphate reductase, EC 1.2.1.38
   N-Acetyl-L-glutamate 5-semialdehyde + NADP+ + Phosphate <-> N-Acetyl-L-glutamyl 5-phosphate + H+ + NADPH  (cytosol)

11. Acetylornithine transaminase, EC 2.6.1.11
   N2-Acetyl-L-ornithine + 2-Oxoglutarate <-> N-Acetyl-L-glutamate 5-semialdehyde + L-Glutamate  (cytosol)
   Genes: WP_025744263.1

12. Glutamate 5-kinase, EC 2.7.2.11
   ATP + L-Glutamate -> ADP + L-Glutamate 5-phosphate  (cytosol)
   Genes: WP_025744454.1

13. Glutamate 5 semialdehyde dehydrogenase, EC 1.2.1.41
   L-Glutamate 5-phosphate + H+ + NADH -> L-Glutamate 5-semialdehyde + NAD+ + Phosphate  (cytosol)

14. L-glutamate 5-semialdehyde dehydratase (spontaneous)
   L-Glutamate 5-semialdehyde -> 1-Pyrroline-5-carboxylate + H+ + H2O  (cytosol)
   Genes: none (spontaneous)

15. 1-pyrroline-5-carboxylate dehydrogenase, EC 1.5.1.12
   1-Pyrroline-5-carboxylate + 2 H2O + NAD+ -> L-Glutamate + H+ + NADH  (cytosol)
   Genes: WP_021024059.1

16. Succinylglutamic semialdehyde dehydrogenase, EC 1.2.1.71
   H2O + NAD+ + N2-Succinyl-L-glutamate 5-semialdehyde -> 2 H+ + NADH + N2-Succinyl-L-glutamate  (cytosol)

17. Succinylglutamate desuccinylase, EC 3.5.1.96
   H2O + N2-Succinyl-L-glutamate -> L-Glutamate + Succinate  (cytosol)

18. Aminopeptidase (pro-gly)
   H2O + L-Prolinylglycine -> Glycine + L-Proline  (cytosol)
   Genes: WP_021022637.1 or WP_021022925.1

19. Proline dehydrogenase, EC 1.5.99.8
   FAD + L-Proline -> 1-Pyrroline-5-carboxylate + FADH2 + H+  (cytosol)
   Genes: WP_021024059.1

20. Succinate-semialdehyde dehydrogenase (NAD), EC 1.2.1.24
   H2O + NAD+ + Succinic semialdehyde -> 2 H+ + NADH + Succinate  (cytosol)
   Genes: WP_021023428.1

21. Succinate-semialdehyde dehydrogenase (NADP), EC 1.2.1.79
   H2O + NADP+ + Succinic semialdehyde -> 2 H+ + NADPH + Succinate  (cytosol)
   Genes: WP_021023428.1

Genes: WP_025744246.1, WP_021022040.1, WP_021022979.1, WP_025744263.1, WP_021022637.1, WP_021022925.1, WP_025744247.1, WP_025744454.1, WP_021022649.1, WP_021024059.1, WP_021023428.1

Subsystem: Arginine and proline metabolism